Path2Models BMID000000141305: Butanoate metabolism
Organism: Laccaria bicolor (strain S238N-H82 / ATCC MYA-4686)
19 reactions and 27 genes.
The model assigns no subsystems; reactions are grouped by the KEGG pathway of their KEGG reaction, so a group may be only a fragment of its pathway. Arrows are two-way because the pipeline did not curate directions.

1. (S)-3-Hydroxybutanoyl-CoA hydro-lyase (MNXR1863_i), EC 4.2.1.-, 4.2.1.116, 4.2.1.17, 4.2.1.55
   H2O + crotonoyl-CoA(4-) <-> (S)-3-hydroxybutanoyl-CoA(4-)  (intracellular)
   Genes: ECH-3

2. (S)-3-Hydroxybutanoyl-CoA:NADP+ oxidoreductase (MNXR5688_i), EC 1.1.1.157, 1.1.1.35
   H(+) + acetoacetyl-CoA(4-) + NADPH <-> (S)-3-hydroxybutanoyl-CoA(4-) + NADP(+)  (intracellular)
   Genes: LACBIDRAFT_240565

3. (S)-3-Hydroxybutanoyl-CoA:NAD+ oxidoreductase (MNXR2899_i), EC 1.1.1.157, 1.1.1.211, 1.1.1.35
   H(+) + NADH(2-) + acetoacetyl-CoA(4-) <-> (S)-3-hydroxybutanoyl-CoA(4-) + NAD(+)  (intracellular)
   Genes: LACBIDRAFT_240565

4. Succinate-semialdehyde:NAD+ oxidoreductase (MNXR4909_i), EC 1.2.1.16, 1.2.1.24
   2 H(+) + NADH(2-) + succinate(2-) <-> 4-oxobutanoate + H2O + NAD(+)  (intracellular)
   Genes: LACBIDRAFT_292723

5. Butanoyl-CoA:(acceptor) 2,3-oxidoreductase (MNXR410_i), EC 1.3.1.44, 1.3.8.1, 1.3.99.2
   H(+) + NADH(2-) + crotonoyl-CoA(4-) <-> butanoyl-CoA + NAD(+)  (intracellular)
   Genes: LACBIDRAFT_305700 or LACBIDRAFT_319093

6. Butanoyl-CoA:oxygen 2-oxidoreductase (MNXR54960_i), EC 1.3.3.6, 1.3.8.1, 1.3.8.7, 1.3.99.-, 1.3.99.2, 1.3.99.3
   H(+) + crotonoyl-CoA(4-) + FADH2 <-> H(+) + butanoyl-CoA + FAD  (intracellular)
   Genes: LACBIDRAFT_305700 or LACBIDRAFT_319093

7. Succinate-semialdehyde:NADP+ oxidoreductase (MNXR4910_i), EC 1.2.1.16, 1.2.1.79
   2 H(+) + succinate(2-) + NADPH <-> 4-oxobutanoate + H2O + NADP(+)  (intracellular)
   Genes: LACBIDRAFT_292723

8. 4-aminobutanoate:2-oxoglutarate aminotransferase (MNXR30569_i), EC 2.6.1.19
   4-oxobutanoate + L-glutamate <-> 4-aminobutanoate + 2-oxoglutarate  (intracellular)
   Genes: LACBIDRAFT_190873

9. L-glutamate 1-carboxy-lyase (4-aminobutanoate-forming) (MNXR31600_i), EC 4.1.1.15, 4.1.1.19
   H(+) + L-glutamate <-> CO(2) + 4-aminobutanoate  (intracellular)
   Genes: LACBIDRAFT_254229 or LACBIDRAFT_315921

10. 4-aminobutyrate transaminase (pyruvate dependent) (MNXR22781_i), EC 2.6.1.-, 2.6.1.96
   4-oxobutanoate + L-alanine zwitterion <-> 4-aminobutanoate + pyruvate  (intracellular)
   Genes: LACBIDRAFT_190873

11. pyruvate:pyruvate acetaldehydetransferase (decarboxylating) (MNXR392_i), EC 2.2.1.6, 4.1.3.18
   H(+) + 2 pyruvate <-> CO(2) + 2-acetyllactate  (intracellular)
   Genes: LACBIDRAFT_184682 or LACBIDRAFT_191581

12. pyruvate:ferredoxin 2-oxidoreductase (CoA-acetylating) (MNXR56605_i), EC 1.2.7.-, 1.2.7.1
   H(+) + CO(2) + reduced ferredoxin + acetyl-CoA(4-) <-> CoA + oxidized ferredoxin + pyruvate  (intracellular)
   Genes: LACBIDRAFT_182385 or LACBIDRAFT_188842 or LACBIDRAFT_298422 or LACBIDRAFT_378984

13. Acetyl-CoA:formate C-acetyltransferase (MNXR4175_i), EC 1.97.1.4, 2.3.1.54
   CoA + pyruvate <-> acetyl-CoA(4-) + formate  (intracellular)
   Genes: LACBIDRAFT_182385 or LACBIDRAFT_188842 or LACBIDRAFT_298422 or LACBIDRAFT_378984

14. Acetyl-CoA:acetyl-CoA C-acetyltransferase (MNXR341_i), EC 2.3.1.16, 2.3.1.9
   CoA + acetoacetyl-CoA(4-) <-> 2 acetyl-CoA(4-)  (intracellular)
   Genes: THIK-5

15. acetyl-CoA:acetoacetyl-CoA C-acetyltransferase (thioester-hydrolysing, carboxymethyl-forming) (MNXR2982_i), EC 2.3.3.10, 4.1.3.5
   H(+) + CoA + (3S)-3-hydroxy-3-methylglutaryl-CoA(5-) <-> acetoacetyl-CoA(4-) + H2O + acetyl-CoA(4-)  (intracellular)
   Genes: LACBIDRAFT_182480 or LACBIDRAFT_254737

16. succinyl-CoA:acetoacetate CoA-transferase (MNXR3946_i), EC 2.8.3.5
   acetoacetate + succinyl-CoA(5-) <-> acetoacetyl-CoA(4-) + succinate(2-)  (intracellular)
   Genes: LACBIDRAFT_324861

17. Acetoacetate:CoA ligase (AMP-forming) (MNXR302_i), EC 6.2.1.16
   diphosphate(3-) + acetoacetyl-CoA(4-) + AMP <-> CoA + acetoacetate + ATP  (intracellular)
   Genes: LACBIDRAFT_230952 or LACBIDRAFT_313724

18. (S)-3-hydroxy-3-methylglutaryl-CoA acetoacetate-lyase (acetyl-CoA-forming) (MNXR2984_i), EC 4.1.3.4
   acetoacetate + acetyl-CoA(4-) <-> (3S)-3-hydroxy-3-methylglutaryl-CoA(5-)  (intracellular)
   Genes: LACBIDRAFT_247997

19. Succinate:ubiquinone oxidoreductase (MNXR35686_i), EC 1.3.5.1
   succinate(2-) + Ubiquinone <-> Ubiquinol + fumarate(2-)  (intracellular)
   Genes: LACBIDRAFT_182791 or LACBIDRAFT_188373 or LACBIDRAFT_189604 or LACBIDRAFT_247971 or LACBIDRAFT_249103 or LACBIDRAFT_295137